Phytohormone action > auxin > transport > auxin efflux transporter (PILS)
Gossypium hirsutum, MapMan bin assignment (PLAZA 5.0)

Identifier: 11.2.4.2
Parent bin: Phytohormone action > auxin > transport

Genes assigned to this bin (23):
Gohir.A02G001300, Gohir.A02G178900, Gohir.D05G290900, Gohir.D02G145700, Gohir.D02G001600, Gohir.A02G179200, Gohir.D13G013200, Gohir.A13G012100, Gohir.A10G201033, Gohir.D05G291000, Gohir.D05G291100, Gohir.A05G289500, Gohir.D03G000800, Gohir.A05G289600, Gohir.D10G208700, Gohir.D07G178700, Gohir.A05G289700, Gohir.D10G114300, Gohir.A03G123100, Gohir.A07G075800, Gohir.D07G080200, Gohir.D03G000500, Gohir.A10G152000
